Nucleotide excision repair - Pongo abelii (Sumatran orangutan)
KEGG pathway pon03420
Organism: Pongo abelii (Sumatran orangutan) (Eukaryotes > Animals > Mammals > Primates)
Projected from a reference pathway through KEGG orthologs, so not all of it need apply to this organism.
Class: Genetic Information Processing > Replication and repair

[Genes]
- CDK7 (100452070): cyclin-dependent kinase 7 isoform X1 [K02202; EC 2.7.11.22, 2.7.11.23]
- POLE (100457382): DNA polymerase epsilon catalytic subunit A isoform X1 [K02324; EC 2.7.7.7]
- POLE2 (100462403): DNA polymerase epsilon subunit 2 isoform X1 [K02325; EC 2.7.7.7]
- POLE3 (100173898): DNA polymerase epsilon subunit 3 [K02326; EC 2.7.7.7]
- POLD1 (100456939): DNA polymerase delta catalytic subunit [K02327; EC 2.7.7.7]
- POLD2 (100460756): DNA polymerase delta subunit 2 [K02328]
- POLR2A (100432084): DNA-directed RNA polymerase II subunit RPB1 [K03006; EC 2.7.7.6]
- POLR2L (100437794): DNA-directed RNA polymerases I, II, and III subunit RPABC5 [K03007]
- POLR2J (100445567): DNA-directed RNA polymerase II subunit RPB11-a [K03008]
- POLR2K (100455413): DNA-directed RNA polymerases I, II, and III subunit RPABC4 [K03009]
- 112128604: DNA-directed RNA polymerases I, II, and III subunit RPABC4 [K03009]
- 112135814: DNA-directed RNA polymerases I, II, and III subunit RPABC4 [K03009]
- POLR2B (100446677): DNA-directed RNA polymerase II subunit RPB2 [K03010; EC 2.7.7.6]
- POLR2C (100439292): DNA-directed RNA polymerase II subunit RPB3 [K03011]
- POLR2D (100443816): DNA-directed RNA polymerase II subunit RPB4 [K03012]
- POLR2E (100173829): DNA-directed RNA polymerases I, II, and III subunit RPABC1 [K03013]
- POLR2F (100174705): DNA-directed RNA polymerases I, II, and III subunit RPABC2 [K03014]
- POLR2G (100450512): DNA-directed RNA polymerase II subunit RPB7 [K03015]
- POLR2H (100452428): DNA-directed RNA polymerases I, II, and III subunit RPABC3 [K03016]
- POLR2I (100447409): DNA-directed RNA polymerase II subunit RPB9 [K03017]
- GTF2H1 (100447611): general transcription factor IIH subunit 1 [K03141]
- 100456237: general transcription factor IIH subunit 2 isoform X1 [K03142]
- GTF2H3 (100454967): general transcription factor IIH subunit 3 isoform X1 [K03143]
- GTF2H4 (100445828): general transcription factor IIH subunit 4 isoform X2 [K03144]
- POLD3 (100435558): DNA polymerase delta subunit 3 isoform X1 [K03504]
- POLD4 (100460912): DNA polymerase delta subunit 4 [K03505]
- POLE4 (100451783): DNA polymerase epsilon subunit 4 isoform X2 [K03506; EC 2.7.7.7]
- RBX1 (100441665): E3 ubiquitin-protein ligase RBX1 isoform X2 [K03868; EC 2.3.2.32]
- PCNA (100457788): proliferating cell nuclear antigen [K04802]
- CCNH (100294622): cyclin-H [K06634]
- RPA1 (100173266): replication factor A1 [K07466]
- DDB2 (100454099): DNA damage-binding protein 2 isoform X2 [K10140]
- ERCC8 (100461344): DNA excision repair protein ERCC-8 isoform X2 [K10570]
- CUL4B (100440815): cullin-4B isoform X1 [K10609]
- CUL4A (100453992): cullin-4A [K10609]
- DDB1 (100173610): DNA damage-binding protein 1 [K10610]
- RPA2 (100172265): replication factor A2 [K10739]
- RPA3 (100449283): replication factor A3 [K10740]
- RPA4 (100459880): replication factor A4 [K10741]
- LIG1 (100432978): DNA ligase 1 isoform X1 [K10747; EC 6.5.1.1, 6.5.1.6, 6.5.1.7]
- RFC1 (100461457): replication factor C subunit 1 [K10754]
- RFC2 (100431885): replication factor C subunit 2/4 [K10755]
- RFC4 (100436364): replication factor C subunit 2/4 [K10755]
- RFC5 (100435323): replication factor C subunit 3/5 [K10756]
- RFC3 (100440617): replication factor C subunit 3/5 [K10756]
- XPC (100174420): xeroderma pigmentosum group C-complementing protein [K10838]
- RAD23B (100448803): UV excision repair protein RAD23 [K10839]
- RAD23A (100456930): UV excision repair protein RAD23 [K10839]
- CETN2 (100460141): centrin-2 [K10840]
- 100442808: DNA excision repair protein ERCC-6 [K10841]
- MNAT1 (100444778): CDK-activating kinase assembly factor MAT1 [K10842]
- ERCC3 (100172725): general transcription and DNA repair factor IIH helicase subunit XPB [K10843; EC 5.6.2.4]
- ERCC2 (100456938): general transcription and DNA repair factor IIH helicase subunit XPD [K10844; EC 5.6.2.3]
- GTF2H5 (100454678): general transcription factor IIH subunit 5 [K10845]
- ERCC5 (100436065): DNA excision repair protein ERCC-5 [K10846]
- XPA (100444387): DNA-repair protein complementing XP-A cells [K10847]
- ERCC4 (100454987): DNA excision repair protein ERCC-4 [K10848; EC 3.1.-.-]
- ERCC1 (100458035): DNA excision repair protein ERCC-1 [K10849]
- POLR2M (100171742): DNA-directed RNA polymerase II subunit GRINL1A [K21987]
- UVSSA (103890351): UV-stimulated scaffold protein A [K23720]
